Glycosphingolipid biosynthesis - globo series in Trichoplax adhaerens
Subsystem of Path2Models BMID000000141392, a genome-scale metabolic model of Trichoplax adhaerens. It holds 2 reactions and 4 genes.
The model assigns no subsystems; reactions are grouped by the KEGG pathway of their KEGG reaction, so a group may be only a fragment of its pathway. Arrows are two-way because the pipeline did not curate directions.

reaction | equation | compartment | EC | gene rule | PMID
MNXR15588_i: alpha-N-Acetyl-D-galactosaminide N-acetylgalactosaminohydrolase | H2O + N-acetyl-alpha-D-galactosaminyl-(1->3)-N-acetyl-beta-D-galactosaminyl-(1->3)-alpha-D-galactosyl-(1->4)-beta-D-galactosyl-(1->4)-beta-D-glucosyl-(1<->1)-ceramide <=> N-acetyl-D-galactosamine + N-acetyl-beta-D-galactosaminyl-(1->3)-alpha-D-galactosyl-(1->4)-beta-D-galactosyl-(1->4)-beta-D-glucosyl-(1<->1)-ceramide | intracellular | 3.2.1.49 | TRIADDRAFT_23253 | -
MNXR15589_i: Trihexosylceramide N-acetylhexosaminohydrolase | H2O + N-acetyl-beta-D-galactosaminyl-(1->3)-alpha-D-galactosyl-(1->4)-beta-D-galactosyl-(1->4)-beta-D-glucosyl-(1<->1)-ceramide <=> N-acetyl-D-galactosamine + alpha-D-galactosyl-(1->4)-beta-D-galactosyl-(1->4)-D-glucosyl-(1<->1)-ceramide | intracellular | 3.2.1.52 | TRIADDRAFT_30868 or TRIADDRAFT_36582 or TRIADDRAFT_60782 | -

Genes: TRIADDRAFT_23253, TRIADDRAFT_30868, TRIADDRAFT_36582, TRIADDRAFT_60782